EMBL GEMs Enterococcus hermanniensis DSM 17122: Nucleotide Salvage Pathway
Organism: Enterococcus hermanniensis DSM 17122
76 reactions and 39 genes.
The model file names no subsystems; reactions are grouped by the subsystem or pathway that their identifiers have in BiGG, VMH, KEGG or MetaCyc, so a group may be only a fragment of its pathway.

1. Adenosine deaminase (ADA), EC 3.5.4.4
   Adenosine + H+ + H2O -> Inosine + Ammonium  (cytosol)

2. Inosine hydrolase (INSH), EC 3.2.2.8
   H2O + Inosine -> Hypoxanthine + D-Ribose  (cytosol)
   Genes: WP_071857295.1

3. Hypoxanthine phosphoribosyltransferase (Hypoxanthine) (HXPRT), EC 2.4.2.8
   Hypoxanthine + 5-Phospho-alpha-D-ribose 1-diphosphate -> IMP + Diphosphate  (cytosol)
   Genes: WP_071858074.1

4. Purine-nucleoside phosphorylase (Inosine) (PUNP5), EC 2.4.2.15
   Inosine + Phosphate <-> Hypoxanthine + Alpha-D-Ribose 1-phosphate  (cytosol)
   Genes: WP_071858003.1 or WP_071858004.1

5. Purine-nucleoside phosphorylase (Deoxyinosine) (PUNP6), EC 2.4.2.4
   Deoxyinosine + Phosphate <-> 2-Deoxy-D-ribose 1-phosphate + Hypoxanthine  (cytosol)
   Genes: WP_071858003.1 or WP_071858004.1

6. Deoxyuridine phosphorylase (DURIPP), EC 2.4.2.4
   Deoxyuridine + Phosphate <-> 2-Deoxy-D-ribose 1-phosphate + Uracil  (cytosol)
   Genes: WP_071857995.1 or WP_071858003.1

7. Purine-nucleoside phosphorylase (Deoxyadenosine) (PUNP2), EC 2.4.2.1
   Deoxyadenosine + Phosphate <-> 2-Deoxy-D-ribose 1-phosphate + Adenine  (cytosol)
   Genes: WP_071858003.1 or WP_071858004.1

8. Purine-nucleoside phosphorylase (Deoxyguanosine) (PUNP4), EC 2.4.2.4
   Deoxyguanosine + Phosphate <-> 2-Deoxy-D-ribose 1-phosphate + Guanine  (cytosol)
   Genes: WP_071858003.1 or WP_071858004.1

9. Thymidine phosphorylase (TMDPP), EC 2.4.2.4
   Phosphate + Thymidine <-> 2-Deoxy-D-ribose 1-phosphate + Thymine  (cytosol)
   Genes: WP_071857995.1

10. Guanine deaminase (GUAD), EC 3.5.4.3
   Guanine + H+ + H2O -> Ammonium + Xanthine  (cytosol)
   Genes: WP_071858081.1

11. Purine-nucleoside phosphorylase (Xanthosine) (PUNP7), EC 2.4.2.1
   Phosphate + Xanthosine <-> Alpha-D-Ribose 1-phosphate + Xanthine  (cytosol)
   Genes: WP_071858003.1 or WP_071858004.1

12. Purine-nucleoside phosphorylase (Adenosine) (PUNP1), EC 2.4.2.1
   Adenosine + Phosphate <-> Adenine + Alpha-D-Ribose 1-phosphate  (cytosol)
   Genes: WP_071858003.1 or WP_071858004.1

13. Adenine deaminase (ADD), EC 3.5.4.2
   Adenine + H+ + H2O -> Hypoxanthine + Ammonium  (cytosol)
   Genes: WP_071858167.1

14. Adenine phosphoribosyltransferase (ADPT), EC 2.4.2.8
   Adenine + 5-Phospho-alpha-D-ribose 1-diphosphate -> AMP + Diphosphate  (cytosol)
   Genes: WP_071856954.1 or WP_071858649.1

15. Purine-nucleoside phosphorylase (Guanosine) (PUNP3), EC 2.4.2.15
   Guanosine + Phosphate <-> Guanine + Alpha-D-Ribose 1-phosphate  (cytosol)
   Genes: WP_071858003.1 or WP_071858004.1

16. Guanine phosphoribosyltransferase (GUAPRT), EC 2.4.2.8
   Guanine + 5-Phospho-alpha-D-ribose 1-diphosphate -> GMP + Diphosphate  (cytosol)
   Genes: WP_071856954.1 or WP_071858074.1

17. Guanylate kinase (GMP:ATP) (GK1), EC 2.7.4.8
   ATP + GMP <-> ADP + GDP  (cytosol)
   Genes: WP_071856881.1 or WP_071858050.1

18. Pyrimidine-nucleoside phosphorylase (uracil) (PYNP2r), EC 2.4.2.3
   Phosphate + Uridine <-> Alpha-D-Ribose 1-phosphate + Uracil  (cytosol)
   Genes: WP_071857995.1

19. Uracil phosphoribosyltransferase (UPPRT), EC 2.4.2.9
   5-Phospho-alpha-D-ribose 1-diphosphate + Uracil -> Diphosphate + UMP  (cytosol)
   Genes: WP_071856528.1 or WP_071856927.1

20. 5'-nucleotidase (UMP) (NTD2), EC 3.1.3.5
   H2O + UMP -> Phosphate + Uridine  (cytosol)
   Genes: WP_071857897.1 or WP_084405500.1

21. Uridine kinase  ATPUridine (URIK1), EC 2.7.1.48
   ATP + Uridine -> ADP + H+ + UMP  (cytosol)
   Genes: WP_071857896.1

22. UMP kinase (UMPK), EC 2.7.4.4
   ATP + UMP <-> ADP + UDP  (cytosol)
   Genes: WP_071857097.1 or WP_071858314.1

23. Uridine kinase (GTP:Uridine) (URIK2), EC 2.7.1.48
   GTP + Uridine -> GDP + H+ + UMP  (cytosol)
   Genes: WP_071857896.1

24. Xanthine dehydrogenase (XAND), EC 1.17.1.4
   H2O + Nicotinamide adenine dinucleotide + Xanthine -> H+ + Nicotinamide adenine dinucleotide - reduced + Urate  (cytosol)

25. Xanthine phosphoribosyltransferase (XPPT), EC 2.4.2.8
   5-Phospho-alpha-D-ribose 1-diphosphate + Xanthine -> Diphosphate + Xanthosine 5'-phosphate  (cytosol)
   Genes: WP_071858369.1

26. Adenylate kinase (ADK1), EC 2.7.4.3
   AMP + ATP <-> 2 ADP  (cytosol)
   Genes: WP_071857871.1

27. Adentylate kinase (GTP) (ADK3), EC 2.7.4.4
   AMP + GTP <-> ADP + GDP  (cytosol)
   Genes: WP_071857871.1

28. Adenosine kinase (ADNK1), EC 2.7.1.74
   Adenosine + ATP -> ADP + AMP + H+  (cytosol)
   Genes: WP_071857871.1 or WP_084405577.1

29. ATP amine hydrolysis (spontaneous) (ATPHs), EC 3.5.4.18
   ATP + H+ + H2O -> ITP + Ammonium  (cytosol)
   Genes: none (spontaneous)

30. Adentylate kinase (ITP) (ADK4)
   AMP + ITP <-> ADP + IDP  (cytosol)
   Genes: WP_071857871.1

31. Nucleoside-triphosphatase (ITP) (NTP10), EC 3.6.1.5
   H2O + ITP -> H+ + IDP + Phosphate  (cytosol)
   Genes: WP_071858058.1

32. Nucleoside triphosphate pyrophosphorylase (itp) (NTPP9), EC 3.6.1.8
   H2O + ITP -> H+ + IMP + Diphosphate  (cytosol)
   Genes: WP_071856972.1

33. Cytosine deaminase (CSND), EC 3.5.4.1
   Cytosine + H+ + H2O -> Ammonium + Uracil  (cytosol)
   Genes: WP_071857387.1

34. Cytidine deaminase (CYTD), EC 3.5.4.5
   Cytidine + H+ + H2O -> Ammonium + Uridine  (cytosol)
   Genes: WP_071857997.1

35. ATP:cytidine 5'-phosphotransferase (CYTDK1), EC 2.7.1.48
   ATP + Cytidine -> ADP + CMP + H+  (cytosol)
   Genes: WP_071857896.1

36. Cytidine kinase (GTP) (CYTDK2), EC 2.7.1.48
   Cytidine + GTP -> CMP + GDP + H+  (cytosol)
   Genes: WP_071857896.1

37. Cytidylate kinase (CMP) (CYTK1), EC 2.7.4.25
   ATP + CMP <-> ADP + CDP  (cytosol)
   Genes: WP_071857097.1

38. Nucleoside-diphosphate kinase (ATP:CDP) (NDPK3), EC 2.7.4.6
   ATP + CDP <-> ADP + CTP  (cytosol)
   Genes: WP_071857776.1

39. Nucleoside-triphosphatase (CTP) (NTP5), EC 3.6.1.5
   CTP + H2O -> CDP + H+ + Phosphate  (cytosol)
   Genes: WP_071858058.1

40. Ribonucleoside-diphosphate reductase (CDP) (RNDR3), EC 1.17.4.1
   CDP + Reduced thioredoxin -> DCDP + H2O + Oxidized thioredoxin  (cytosol)
   Genes: WP_071858470.1 or WP_071858820.1 or (WP_071856584.1 and WP_071856585.1)

41. Cytidylate kinase (dCMP) (CYTK2), EC 2.7.4.25
   ATP + DCMP <-> ADP + DCDP  (cytosol)
   Genes: WP_071857097.1

42. Nucleoside-diphosphate kinase (ATP:dCDP) (NDPK7), EC 2.7.4.6
   ATP + DCDP <-> ADP + DCTP  (cytosol)
   Genes: WP_071857776.1

43. Nucleoside triphosphate pyrophosphorylase (dctp) (NTPP3), EC 3.6.1.65
   DCTP + H2O -> DCMP + H+ + Diphosphate  (cytosol)
   Genes: WP_071857651.1

44. Nucleoside triphosphate pyrophosphorylase (ctp) (NTPP4), EC 3.6.1.8
   CTP + H2O -> CMP + H+ + Diphosphate  (cytosol)
   Genes: WP_071857651.1

45. Ribonucleoside triphosphate reductase  CTP (RNTR3), EC 1.17.4.2
   CTP + Reduced thioredoxin -> DCTP + H2O + Oxidized thioredoxin  (cytosol)
   Genes: WP_071856626.1 or WP_071857787.1

46. Deoxyadenylate kinase (DADK), EC 2.7.4.3
   ATP + DAMP <-> ADP + DADP  (cytosol)
   Genes: WP_071857088.1 or WP_071857871.1

47. Nucleoside-diphosphate kinase (ATP:dADP) (NDPK8), EC 2.7.4.6
   ATP + DADP <-> ADP + DATP  (cytosol)
   Genes: WP_071857776.1

48. DATP amine hydrolysis (spontaneous) (DATPHs)
   DATP + H+ + H2O -> DITP + Ammonium  (cytosol)
   Genes: none (spontaneous)

49. Nucleoside triphosphate pyrophosphorylase (ditp) (NTPP10), EC 3.6.1.66
   DITP + H2O -> DIMP + H+ + Diphosphate  (cytosol)
   Genes: WP_071856972.1

50. 5'-nucleotidase (dIMP) (NTD12)
   DIMP + H2O -> Deoxyinosine + Phosphate  (cytosol)

51. Deoxycytidine deaminase (DCYTD), EC 3.5.4.5
   Deoxycytidine + H+ + H2O -> Deoxyuridine + Ammonium  (cytosol)
   Genes: WP_071857997.1

52. Deoxyuridine kinase (ATP:Deoxyuridine) (DURIK1), EC 2.7.1.21
   ATP + Deoxyuridine -> ADP + DUMP + H+  (cytosol)
   Genes: WP_071856533.1

53. 5'-nucleotidase (dUMP) (NTD1), EC 3.1.3.89
   DUMP + H2O -> Deoxyuridine + Phosphate  (cytosol)
   Genes: WP_071857897.1 or WP_084405500.1

54. Thymidylate synthase (TMDS), EC 2.1.1.45
   DUMP + 5,10-Methylenetetrahydrofolate -> 7,8-Dihydrofolate + DTMP  (cytosol)
   Genes: WP_071857393.1

55. DTMP kinase (DTMPK), EC 2.7.4.9
   ATP + DTMP <-> ADP + DTDP  (cytosol)
   Genes: WP_071856646.1

56. Nucleoside-diphosphate kinase (ATP:dTDP) (NDPK4), EC 2.7.4.6
   ATP + DTDP <-> ADP + DTTP  (cytosol)
   Genes: WP_071857776.1

57. 5'-nucleotidase (dTMP) (NTD5), EC 3.1.3.89
   DTMP + H2O -> Phosphate + Thymidine  (cytosol)
   Genes: WP_071857897.1 or WP_084405500.1

58. Thymidine kinase (ATP:thymidine) (TMDK1), EC 2.7.1.21
   ATP + Thymidine -> ADP + DTMP + H+  (cytosol)
   Genes: WP_071856533.1

59. Uridylate kinase (dUMP) (URIDK2r), EC 2.7.4.9
   ATP + DUMP <-> ADP + DUDP  (cytosol)
   Genes: WP_071856646.1 or WP_071857097.1 or WP_071858314.1

60. Nucleoside-diphosphate kinase (ATP:dUDP) (NDPK6), EC 2.7.4.6
   ATP + DUDP <-> ADP + DUTP  (cytosol)
   Genes: WP_071857776.1

61. DUTP diphosphatase (DUTPDP), EC 3.6.1.23
   DUTP + H2O -> DUMP + H+ + Diphosphate  (cytosol)
   Genes: WP_071858626.1

62. Deoxyguanylate kinase (dGMP:ATP) (DGK1), EC 2.7.4.8
   ATP + DGMP <-> ADP + DGDP  (cytosol)
   Genes: WP_071856881.1 or WP_071858050.1

63. Nucleoside-diphosphate kinase (ATP:dGDP) (NDPK5), EC 2.7.4.6
   ATP + DGDP <-> ADP + DGTP  (cytosol)
   Genes: WP_071857776.1

64. GTP amine hydrolysis (spontaneous) (GTPHs)
   GTP + H+ + H2O -> Ammonium + XTP  (cytosol)
   Genes: none (spontaneous)

65. Nucleoside triphosphate pyrophosphorylase (xtp) (NTPP11), EC 3.6.1.66
   H2O + XTP -> H+ + Diphosphate + Xanthosine 5'-phosphate  (cytosol)
   Genes: WP_071856972.1

66. Nucleoside-diphosphate kinase (ATP:GDP) (NDPK1), EC 2.7.4.6
   ATP + GDP <-> ADP + GTP  (cytosol)
   Genes: WP_071857776.1

67. Nucleoside-diphosphate kinase (ATP:UDP) (NDPK2), EC 2.7.4.6
   ATP + UDP <-> ADP + UTP  (cytosol)
   Genes: WP_071857776.1

68. Ribonucleoside triphosphate reductase  UTP (RNTR4), EC 1.17.4.2
   Reduced thioredoxin + UTP -> DUTP + H2O + Oxidized thioredoxin  (cytosol)
   Genes: WP_071856626.1 or WP_071857787.1

69. Nicotinate-nucleotide adenylyltransferase (NNATr), EC 2.7.7.18
   ATP + H+ + Nicotinate D-ribonucleotide <-> Deamino-NAD+ + Diphosphate  (cytosol)
   Genes: WP_084405601.1

70. Nucleoside-triphosphatase (GTP) (NTP3), EC 3.6.5.6
   GTP + H2O -> GDP + H+ + Phosphate  (cytosol)
   Genes: WP_071858058.1

71. Ribonucleoside-diphosphate reductase (ADP) (RNDR1), EC 1.17.4.1
   ADP + Reduced thioredoxin -> DADP + H2O + Oxidized thioredoxin  (cytosol)
   Genes: WP_071858470.1 or WP_071858820.1 or (WP_071856585.1 and WP_071858820.1)

72. Ribonucleoside-diphosphate reductase (GDP) (RNDR2), EC 1.17.4.1
   GDP + Reduced thioredoxin -> DGDP + H2O + Oxidized thioredoxin  (cytosol)
   Genes: WP_071858470.1 or WP_071858820.1 or (WP_071856584.1 and WP_071856585.1)

73. Ribonucleoside-diphosphate reductase (UDP) (RNDR4), EC 1.17.4.1
   Reduced thioredoxin + UDP -> DUDP + H2O + Oxidized thioredoxin  (cytosol)
   Genes: WP_071858470.1 or WP_071858820.1 or (WP_071856585.1 and WP_071858820.1)

74. Ribonucleoside triphosphate reductase  ATP (RNTR1), EC 1.17.4.2
   ATP + Reduced thioredoxin -> DATP + H2O + Oxidized thioredoxin  (cytosol)
   Genes: WP_071856626.1 or WP_071857787.1

75. Ribonucleoside triphosphate reductase  GTP (RNTR2), EC 1.17.4.2
   GTP + Reduced thioredoxin -> DGTP + H2O + Oxidized thioredoxin  (cytosol)
   Genes: WP_071856626.1 or WP_071857787.1

76. Xanthosine hydrolase (XTSNH), EC 3.2.2.1
   H2O + Xanthosine -> D-Ribose + Xanthine  (cytosol)
   Genes: WP_071857295.1